# Inositol phosphate metabolism - Histophilus somni 2336
KEGG pathway hsm00562
Organism: Histophilus somni 2336 (Prokaryotes > Bacteria > other Gammaproteobacteria > Histophilus)
The steps and any description are KEGG's general ones. This genome's genes are matched to them by orthology.
Class: Metabolism > Carbohydrate metabolism

Reactions
* 1D-myo-Inositol 3-phosphate => myo-Inositol. 1D-myo-Inositol 3-phosphate + H2O <=> myo-Inositol + Orthophosphate (R01187, EC 3.1.3.25). Catalysed by myo-inositol-1(or 4)-monophosphatase: HSM_0151.
* 1-Phosphatidyl-D-myo-inositol => Inositol 1-phosphate. 1-Phosphatidyl-D-myo-inositol + H2O <=> Inositol 1-phosphate + 1,2-Diacyl-sn-glycerol (R03332, EC 4.6.1.13). Catalysed by 1-phosphatidylinositol phosphodiesterase: HSM_0426.
* Inositol 1-phosphate => myo-Inositol. Inositol 1-phosphate + H2O <=> myo-Inositol + Orthophosphate (R01185, EC 3.1.3.25). Catalysed by myo-inositol-1(or 4)-monophosphatase: HSM_0151.
* myo-Inositol <=> 2,4,6/3,5-Pentahydroxycyclohexanone. myo-Inositol + NAD+ <=> 2,4,6/3,5-Pentahydroxycyclohexanone + NADH + H+ (R01183, EC 1.1.1.18). Catalysed by myo-inositol 2-dehydrogenase / D-chiro-inositol 1-dehydrogenase: HSM_0435.
* 2,4,6/3,5-Pentahydroxycyclohexanone <=> 3D-3,5/4-Trihydroxycyclohexane-1,2-dione. 2,4,6/3,5-Pentahydroxycyclohexanone <=> 3D-3,5/4-Trihydroxycyclohexane-1,2-dione + H2O (R02782, EC 4.2.1.44). Catalysed by inosose dehydratase: HSM_0434.
* 3D-3,5/4-Trihydroxycyclohexane-1,2-dione => 5-Deoxy-D-glucuronate. 3D-3,5/4-Trihydroxycyclohexane-1,2-dione + H2O <=> 5-Deoxy-D-glucuronate (R08603, EC 3.7.1.22). Catalysed by 3D-(3,5/4)-trihydroxycyclohexane-1,2-dione acylhydrolase (decyclizing): HSM_0433.
* 5-Deoxy-D-glucuronate <=> 2-Deoxy-5-keto-D-gluconic acid (R08503, EC 5.3.1.30). Catalysed by 5-deoxy-glucuronate isomerase: HSM_0424.
* 2-Deoxy-5-keto-D-gluconic acid => 2-Deoxy-5-keto-D-gluconic acid 6-phosphate. 2-Deoxy-5-keto-D-gluconic acid + ATP <=> 2-Deoxy-5-keto-D-gluconic acid 6-phosphate + ADP (R05661, EC 2.7.1.92). Catalysed by 5-dehydro-2-deoxygluconokinase: HSM_0175.
* 3-Oxopropanoate => Acetyl-CoA. 3-Oxopropanoate + CoA + NAD+ <=> Acetyl-CoA + CO2 + NADH + H+ (R00705, EC 1.2.1.18, 1.2.1.27). Catalysed by malonate-semialdehyde dehydrogenase (acetylating) / methylmalonate-semialdehyde dehydrogenase: HSM_0427.
* 3-Oxopropanoate => Acetyl-CoA. 3-Oxopropanoate + CoA + NADP+ <=> Acetyl-CoA + CO2 + NADPH + H+ (R00706, EC 1.2.1.18). Catalysed by malonate-semialdehyde dehydrogenase (acetylating) / methylmalonate-semialdehyde dehydrogenase: HSM_0427.
* Glycerone phosphate => D-Glyceraldehyde 3-phosphate. D-Glyceraldehyde 3-phosphate <=> Glycerone phosphate (R01015, EC 5.3.1.1). Catalysed by triosephosphate isomerase (TIM): HSM_0420.
* myo-Inositol 4-phosphate => myo-Inositol. myo-Inositol 4-phosphate + H2O <=> myo-Inositol + Orthophosphate (R01186, EC 3.1.3.25). Catalysed by myo-inositol-1(or 4)-monophosphatase: HSM_0151.
* 1D-chiro-Inositol <=> 1-Keto-D-chiro-inositol. 1D-chiro-Inositol + NAD+ <=> 1-Keto-D-chiro-inositol + NADH + H+ (R09951, EC 1.1.1.369). Catalysed by myo-inositol 2-dehydrogenase / D-chiro-inositol 1-dehydrogenase: HSM_0435.
